Cell cycle > mitosis and meiosis > sister chromatid separation > cohesin regulator complex > SMC1/TTN8 component
Galdieria sulphuraria, MapMan bin assignment (Mercator4 X4, Ensembl Plants 39)

Identifier: 13.3.5.1.1
Parent bin: Cell cycle > mitosis and meiosis > sister chromatid separation > cohesin regulator complex

Genes assigned to this bin (1):
- Gasu_56310 (structural maintenance of chromosome (SMC ATPase family))
